# Prupe.1G216100 targets

Organism: Prunus persica
Source: PlantRegMap
Method: promoter motif matches that lie in conserved elements or pass the FunTFBS conservation filter

Targets with a functional binding site (FunTFBS) (25):
Prupe.1G036900, Prupe.1G102400, Prupe.1G295800, Prupe.1G330200, Prupe.1G563800, Prupe.2G107300, Prupe.2G118800, Prupe.2G128500, Prupe.2G265800, Prupe.3G071700, Prupe.3G095000, Prupe.3G157700, Prupe.3G256600, Prupe.4G096300, Prupe.4G241800, Prupe.4G241900, Prupe.5G005400, Prupe.5G153500, Prupe.7G002600, Prupe.7G002700, Prupe.7G006400, Prupe.7G194100, Prupe.7G262800, Prupe.7G262900, Prupe.8G065500

Targets with a motif in a conserved element (41):
Prupe.1G243900, Prupe.1G244000, Prupe.3G124900, Prupe.1G058500, Prupe.8G246000, Prupe.7G248300, Prupe.4G234400, Prupe.8G171200, Prupe.2G134500, Prupe.4G154100, Prupe.3G271800, Prupe.1G392100, Prupe.6G193400, Prupe.3G043000, Prupe.6G256100, Prupe.4G137100, Prupe.3G246000, Prupe.7G223300, Prupe.3G113800, Prupe.1G135500, Prupe.8G246100, Prupe.2G020500, Prupe.5G206100, Prupe.1G512200, Prupe.4G130000,
Prupe.5G000200, Prupe.8G163900, Prupe.1G419900, Prupe.5G003100, Prupe.8G195900, Prupe.1G096600, Prupe.3G264500, Prupe.7G029800, Prupe.3G047600, Prupe.5G105800, Prupe.2G190700, Prupe.6G071600, Prupe.6G318500, Prupe.6G306400, Prupe.1G070000, Prupe.8G171500
